# Cyanoamino acid metabolism - Corynebacterium humireducens
KEGG pathway chm00460
Organism: Corynebacterium humireducens (Prokaryotes > Bacteria > Actinomycetota > Corynebacterium)
Derived from the reference map by orthology, which does not show that the pathway is active here.
Class: Metabolism > Metabolism of other amino acids

[Reactions]
  L-Asparagine => L-Aspartate. L-Asparagine + H2O <=> L-Aspartate + Ammonia (R00485, EC 3.5.1.1). Catalysed by L-asparaginase: B842_08665.
  Glycine <=> L-Serine. 5,10-Methylenetetrahydrofolate + Glycine + H2O <=> Tetrahydrofolate + L-Serine (R00945, EC 2.1.2.1). Catalysed by glycine hydroxymethyltransferase: glyA (B842_04415).
